Methylglyoxal degradation in Zavarzinia compransoris

Class: Secondary metabolite metabolism. Proteins placed by automatic annotation (unreviewed entries).

Sub-pathway: (R)-lactate from methylglyoxal
Step 2 of 2: hydroxyacylglutathione hydrolase (EC 3.1.2.6). Genes: gloB (DKG75_18315, A0A317DW53)
  an S-(2-hydroxyacyl)glutathione + H2O = a 2-hydroxy carboxylate + glutathione + H(+) [RHEA:21864]
